Organism: Natronorubrum halalkaliphilum. Proteins placed by automatic annotation (unreviewed entries).

Other members. Genes: GS429_07320 (A0A6B0VJZ7)

Pathway: UDP-alpha-D-xylose biosynthesis (nucleotide-sugar biosynthesis) in Natronorubrum halalkaliphilum.
